EMBL GEMs Microbacterium hydrocarbonoxydans SA35: 4 hydroxyphenylacetate catabolism
Organism: Microbacterium hydrocarbonoxydans SA35
6 reactions and 7 genes.
The model file names no subsystems; reactions are grouped by the subsystem or pathway that their identifiers have in BiGG, VMH, KEGG or MetaCyc, so a group may be only a fragment of its pathway.

1. 4 hydroxyphenylacetate 3 monooxygenase nadh, EC 1.14.14.9
   H+ + NADH + O2 + 4-Hydroxyphenylacetate -> H2O + NAD+ + 3-4-Dihydroxyphenylacetate  (cytosol)
   Genes: WP_045256106.1

2. 3 4 dihydroxyphenylacetate 2 3 dioxygenase, EC 1.13.11.15
   O2 + 3-4-Dihydroxyphenylacetate -> H+ + 2-Hydroxy-5-carboxymethylmuconate-Semialdehyde  (cytosol)

3. 4 carboxy 2 hydroxymuconate 6 semialdehyde dehydrogenase, EC 1.2.1.60
   H2O + NAD+ + 2-Hydroxy-5-carboxymethylmuconate-Semialdehyde -> 2 H+ + NADH + 5-Carboxymethyl-2-hydroxymuconate  (cytosol)
   Genes: WP_045257969.1 or WP_045258028.1

4. 5 carboxy 2 oxohept 3 enedioate decarboxylation
   H+ + 5-Carboxy-2-oxohept-3-enedioate -> CO2 + 2-Hydroxyhepta-2-4-dienedioate  (cytosol)
   Genes: WP_045256015.1 or WP_045258741.1

5. 2hh24dd hydratase
   H2O + 2-Hydroxyhepta-2-4-dienedioate -> 4-Hydroxy-2-ketopimelate  (cytosol)
   Genes: WP_045258026.1

6. 4h2kpi Lyase, EC 4.1.2.52
   4-Hydroxy-2-ketopimelate -> Pyruvate + Succinic semialdehyde  (cytosol)
   Genes: WP_045258025.1

Genes: WP_045258026.1, WP_045258025.1, WP_045257969.1, WP_045258028.1, WP_045256106.1, WP_045256015.1, WP_045258741.1